DTTP biosynthesis in Paramesorhizobium deserti

Class: Pyrimidine metabolism. Proteins placed by automatic annotation (unreviewed entries).

Member: thymidylate synthase (EC 2.1.1.45). Genes: thyA (ATN84_12625, A0A135HUI7)
  dUMP + (6R)-5,10-methylene-5,6,7,8-tetrahydrofolate = 7,8-dihydrofolate + dTMP [RHEA:12104]
